Phospholipid metabolism in Pseudomonas borbori

Class: Lipid metabolism. Proteins placed by automatic annotation (unreviewed entries).

Member: acyl phosphate:glycerol-3-phosphate acyltransferase (EC 2.3.1.275). Genes: plsY (SAMN05216190_104178, A0A1I5MBJ0)
  an acyl phosphate + sn-glycerol 3-phosphate = a 1-acyl-sn-glycero-3-phosphate + phosphate [RHEA:34075]
Member: phosphate acyltransferase (EC 2.3.1.274). Genes: plsX (SAMN05216190_102159, A0A1I5KZ70)
  a fatty acyl-[ACP] + phosphate = an acyl phosphate + holo-[ACP] [RHEA:42292]
